GMP biosynthesis in Sphingomonas aurantiaca

Class: Purine metabolism. Proteins placed by automatic annotation (unreviewed entries).

Sub-pathway: GMP from XMP (L-Gln route)
Step 1 of 1: GMP synthase (glutamine-hydrolyzing) (EC 6.3.5.2). Genes: guaA (C8J26_2640, A0A2T5GKE0)
  XMP + L-glutamine + ATP + H2O = GMP + L-glutamate + AMP + diphosphate + 2 H(+) [RHEA:11680]
